# Protein modification > phosphorylation > protein aspartate phosphatase superfamily > FCP phosphatase families > subcluster D phosphatase

Organism: Triticum turgidum
Source: MapMan bin assignment (PLAZA 5.0)

Genes assigned to this bin (2):
- TRITD6Bv1G051890
- TRITD6Av1G039250

Identifier: 18.4.26.1.2
Parent bin: Protein modification > phosphorylation > protein aspartate phosphatase superfamily > FCP phosphatase families
